UDP-N-acetyl-alpha-D-glucosamine biosynthesis in Rhodosalinus sediminis

Class: Nucleotide-sugar biosynthesis. Proteins placed by automatic annotation (unreviewed entries).

Sub-pathway: UDP-N-acetyl-alpha-D-glucosamine from N-acetyl-alpha-D-glucosamine 1-phosphate
Step 1 of 1: UDP-N-acetylglucosamine diphosphorylase (EC 2.7.7.23); glucosamine-1-phosphate N-acetyltransferase (EC 2.3.1.157). Genes: glmU (DRV84_11220, A0A3D9BQR3)
  N-acetyl-alpha-D-glucosamine 1-phosphate + UTP + H(+) = UDP-N-acetyl-alpha-D-glucosamine + diphosphate [RHEA:13509]
  alpha-D-glucosamine 1-phosphate + acetyl-CoA = N-acetyl-alpha-D-glucosamine 1-phosphate + CoA + H(+) [RHEA:13725]
